Tryptophan metabolism - Ectopseudomonas chengduensis
KEGG pathway pche00380
Organism: Ectopseudomonas chengduensis (Prokaryotes > Bacteria > other Gammaproteobacteria > Ectopseudomonas)
Genes are placed on KEGG's reference pathway by orthology. The organism may not use every step.
Class: Metabolism > Amino acid metabolism

[Reactions]
- 3-Hydroxyanthranilate => Cinnavalininate. 2 3-Hydroxyanthranilate + 4 Oxygen <=> Cinnavalininate + 2 Superoxide + 2 Hydrogen peroxide + 2 H+ (R02670, EC 1.11.1.21, 1.11.1.6). Catalysed by catalase: katE (QYM18_20245), QYM18_02135; catalase-peroxidase: katG (QYM18_04240).
- (Indol-3-yl)acetamide => Indole-3-acetate. (Indol-3-yl)acetamide + H2O <=> Indole-3-acetate + Ammonia (R03096, EC 3.5.1.4). Catalysed by amidase: QYM18_11795, QYM18_16125.
- 2-Oxoadipate => Glutaryl-CoA. 2-Oxoadipate + CoA + NAD+ <=> Glutaryl-CoA + CO2 + NADH + H+ (R01933, EC 1.2.1.-). Catalysed by dihydrolipoyl dehydrogenase: lpdA (QYM18_13230), lpdA (QYM18_20820); 2-oxoglutarate dehydrogenase E2 component (dihydrolipoamide succinyltransferase): odhB (QYM18_20825).
- Glutaryl-CoA => Crotonoyl-CoA. Glutaryl-CoA + Electron-transferring flavoprotein <=> Crotonoyl-CoA + Reduced electron-transferring flavoprotein + CO2 (R02488, EC 1.3.8.6). Catalysed by glutaryl-CoA dehydrogenase: QYM18_06830.
- Crotonoyl-CoA => (S)-3-Hydroxybutanoyl-CoA. (S)-3-Hydroxybutanoyl-CoA <=> Crotonoyl-CoA + H2O (R03026, EC 4.2.1.17). Catalysed by 3-hydroxyacyl-CoA dehydrogenase / enoyl-CoA hydratase / 3-hydroxybutyryl-CoA epimerase: QYM18_18225; 3-hydroxyacyl-CoA dehydrogenase / enoyl-CoA hydratase / 3-hydroxybutyryl-CoA epimerase / enoyl-CoA isomerase: fadB (QYM18_15690).
- (S)-3-Hydroxybutanoyl-CoA => Acetoacetyl-CoA. (S)-3-Hydroxybutanoyl-CoA + NAD+ <=> Acetoacetyl-CoA + NADH + H+ (R01975, EC 1.1.1.35). Catalysed by 3-hydroxyacyl-CoA dehydrogenase / enoyl-CoA hydratase / 3-hydroxybutyryl-CoA epimerase: QYM18_18225; 3-hydroxyacyl-CoA dehydrogenase / enoyl-CoA hydratase / 3-hydroxybutyryl-CoA epimerase / enoyl-CoA isomerase: fadB.
- Acetoacetyl-CoA => Acetyl-CoA. 2 Acetyl-CoA <=> CoA + Acetoacetyl-CoA (R00238, EC 2.3.1.9). Catalysed by acetyl-CoA C-acetyltransferase: QYM18_11475, QYM18_13410, QYM18_16585, QYM18_18220, QYM18_21195, QYM18_02850, QYM18_03730.
